Organism: Medicago truncatula
Source: MapMan bin assignment (PLAZA 5.0)

Genes assigned to this bin (6):
Medtr3g085410, Medtr6g012540, Medtr6g016250, Medtr6g024140, Medtr6g044560, Medtr7g099160

MapMan bin: Protein translocation > mitochondrion > outer mitochondrion membrane TOM translocation system > component Tom20
Identifier: 23.2.1.5
Parent bin: Protein translocation > mitochondrion > outer mitochondrion membrane TOM translocation system
